MapMan bin: Cell cycle organisation > DNA replication > initiation > GINS DNA replication fork maintenance complex > component SLD5
Species: Utricularia gibba
Database: MapMan bin assignment (PLAZA 5.0)
Identifier: 13.2.2.5.4
Parent bin: Cell cycle organisation > DNA replication > initiation > GINS DNA replication fork maintenance complex

Genes assigned to this bin (1):
- unitig_37.g12782
